2690837.3 (emmamglass/ProbioticsAndWomensHealth): Reactions with no subsystem
Organism: Eggerthella guodeyinii
91 reactions and 168 genes.
The model names genes by KEGG entries, such as ele:Elen_2057. These are probably homologs, not this organism's own genes.

- CTP + tRNA with a 3' cytidine <=> tRNA with a 3' CC + PPi + H+ in the cytosol. CTP:tRNA cytidylyltransferase (EC 2.7.7.72), encoded by ele:Elen_2057 or dat:HRM2_21820.
- tRNA with a 3' CC + ATP <=> tRNA with a 3' CCA end + PPi + H+ in the cytosol. ATP:tRNA adenylyltransferase (EC 2.7.7.72), encoded by ele:Elen_2057 or dat:HRM2_21820.
- Nitrite + 2 Cytochrome c3+ + H2O <=> 2 Cytochrome c2+ + Nitrate + 3 H+ in the cytosol. Nitrite:(acceptor) oxidoreductase (EC 1.7.99.4), encoded by gpa:GPA_16760 or tcm:HL41_07385 or gst:HW35_13475 or dap:Dacet_0086 or ele:Elen_1739.
- Selenite + AMP + 2 Cytochrome c3+ <=> Adenylylselenate + 2 Cytochrome c2+ in the cytosol. AMP,sulfite:(acceptor) oxidoreductase (EC 1.8.99.2), encoded by str:Sterm_3521.
- ATP + Adenylylselenate <=> 3'-Phosphoadenylylselenate + ADP + H+ in the cytosol. ATP:adenylylsulfate 3'-phosphotransferase (EC 2.7.1.25), encoded by gdj:Gdia_3126 or mmr:Mmar10_2450 or pmob:HG718_01310 or taz:TREAZ_1731 or rpc:RPC_4017.
- 2 GTP <=> 2 PPi + 2 H+ + cdiGMP in the cytosol. Pled (EC 2.7.7.65), encoded by fsi:Flexsi_2012 or mls:MSLAZ_1145 or nja:NSJP_1435 or mbu:Mbur_2108 or mai:MICA_2186 or pfla:Pflav_040780 or mam:Mesau_03496 or msd:MYSTI_01652 or samy:DB32_004695 or slac:SKTS_20840 or pfac:PFJ30894_00939 or fsc:FSU_2966 or nde:NIDE0390 or abf:AMK58_16760 or mgm:Mmc1_2943 or rec:RHECIAT_CH0001706 or scl:sce2847 or rdp:RD2015_779 or deq:XM25_09230 or orm:HTY61_05640 or aar:Acear_0873 or chon:NIES4102_26840 or ade:Adeh_0571 or sdf:ACG33_12880 or har:HEAR0779 or hax:BALOs_2501 or nen:NCHU2750_13040 or ele:Elen_1925 or slac:SKTS_23530 or thig:FE785_10780 or tjr:TherJR_1765 or mfu:LILAB_33145 or hyt:HXX25_05805 or acp:A2cp1_0150 or sde:Sde_0664 or wsu:WS0344 or mlg:CWB41_12510 or sus:Acid_4616 or gpa:GPA_05350 or pkb:B4V02_16205.
- cdiGMP + H2O <=> 5'-Phosphoguanylyl(3'->5')guanosine + H+ in the cytosol. Phosphodiesterase (Misleading) (EC 3.1.4.52), encoded by cse:Cseg_0294 or vqi:CCZ37_04540 or ksc:CD178_01337 or cak:Caul_4493 or esc:Entcl_0775 or gxy:GLX_14440 or keu:S101446_02025 or boj:CBF45_09190 or gxl:H845_206 or bpt:Bpet1368 or gxl:H845_1457 or kre:GWK63_13785.
- 2-Propyn-1-al + H2O + NAD <=> Propynoate + NADH + 2 H+ in the cytosol. 2-Propyn-1-al:NAD+ oxidoreductase (EC 1.2.1.3), encoded by ele:Elen_2479 or rhd:R2APBS1_0097 or ele:Elen_1838.
- dTDPglucose <=> dTDP-galactose in the cytosol. dTDPglucose 4-epimerase (EC 5.1.3.2), encoded by sca:SCA_2099 or ele:Elen_3079 or mtho:MOTHE_c06240.
- 2 Reducedferredoxin + 2 H+ <=> 2 Oxidizedferredoxin + H2 in the cytosol. (FeFe)-hydrogenase (EC 1.12.7.2, 1.12.99.-), encoded by ppd:Ppro_3524 or the:GQS_07470 or mem:Memar_1007 or mig:Metig_0928 or tsl:A3L11_02255 or barc:AOA65_1904 or emi:Emin_1130.
- Succinyl-CoA + CO2 + H+ + Reducedferredoxin <=> CoA + 2-Oxoglutarate + Oxidizedferredoxin in the cytosol. 2-oxoglutarate synthase (EC 1.2.7.3), encoded by tpt:Tpet_0048 or tma:TM0879 or cap:CLDAP_25810 or cdf:CD630_21991 or ele:Elen_1704 or ele:Elen_1706 or ele:Elen_1705 or ele:Elen_1703 or tmm:Tmari_1767.
- Neurosporene + H2 => zeta-Carotene in the cytosol. Zeta Carotene Hydrogen Donor Oxygen Oxidoreductase, encoded by cce:Ccel_0939 or ele:Elen_2268.
- 40 H2O + 40 ATP + N2 + 12 Reduced-ferredoxins <=> 40 ADP + 40 Phosphate + 2 NH3 + 26 H+ + 3 H2 + 12 Oxidized-ferredoxins in the cytosol. rxn41598_c (EC 1.18.6.2), no gene assigned.
- Vitamin K + NADH + H+ <=> Reduced Vitamin K + NAD in the cytosol. NADH:(quinone-acceptor) oxidoreductase (EC 1.6.5.2), encoded by bbp:BBPR_1114 or spdr:G6053_23755 or dwd:DSCW_49790 or ele:Elen_0321.
- Citrate <=> Oxaloacetate + Acetate in the cytosol. Citrate Oxaloacetate-Lyase (Forming Acetate From The Pro-S Carboxymethyl Group Of Citrate) (EC 4.1.3.6), encoded by ape:APE_0311.
- H2S2O3 + O-Acetyl-L-serine + trdrd <=> Acetate + H+ + Sulfite + L-Cysteine + trdox in the cytosol. O3-Acetyl-L-serine acetate-lyase (adding hydrogen sulfide) (EC 2.5.1.47, 2.5.1.49), encoded by aeq:AEQU_1955 or ele:Elen_2286 or ele:Elen_0295.
- H2S + 3 H2O + NADP <=> NADPH + 5 H+ + Sulfite in the cytosol. Hydrogen Sulfide Nadp Oxidoreductase, encoded by rpc:RPC_0660 or cace:CACET_c04130 or psyt:DSAG12_03221 or cls:CXIVA_00490 or ttm:Tthe_0147.
- 0.5 L-Alanine + 0.25 L-Arginine + 0.5 L-Asparagine + 0.5 L-Aspartate + 0.05 L-Cysteine + 0.25 L-Glutamine + 0.5 L-Glutamate + 0.5 Glycine + 0.05 L-Histidine + 0.5 L-Isoleucine + 0.5 L-Leucine + 0.5 L-Lysine + 0.25 L-Methionine + 0.5 L-Phenylalanine + 0.25 L-Proline + 0.5 L-Serine + 0.5 L-Threonine + 0.05 L-Tryptophan + 0.25 L-Tyrosine + 0.5 L-Valine + H2O + 20 ATP => Protein biosynthesis + 20 ADP + 20 Phosphate in the cytosol. Protein biosynthesis, no gene assigned.
- 0.4 Protein biosynthesis + 0.15 RNA transcription + 0.05 DNA replication + 0.05 Lipid + 0.2 Cofactor Pool + 20 H2O + 20 ATP => Biomass + 20 ADP + 20 Phosphate in the cytosol. Biomass Reaction, no gene assigned.
- UDP-L-arabinofuranose <=> UDP-L-arabinose in the cytosol. Os03g0599800 protein (EC 5.4.99.30), encoded by cbac:JI75_06150 or ele:Elen_1727.
- Citrate <=> Isocitrate in the cytosol. Aconitate Hydratase, Glyoxysome (EC 4.2.1.3), encoded by ele:Elen_2333.
- cellobiose 6-phoshate + H2O <=> beta-D-Glucose + beta-D-Glucose 6-phosphate in the cytosol. 6-Phospho-Beta-D-Glucosyl-(1->4)-D-Glucose 6-Phosphoglucohydrolase (EC 3.2.1.86), encoded by sof:NCTC11214_02786.
- N-Acetylmuramoyl-Ala + H2O <=> N-Acetyl-D-muramoate + L-Alanine in the cytosol. N-Acetylmuramoyl-Ala amidohydrolase (EC 3.5.1.28), encoded by lcy:LC20004_05640 or bbev:BBEV_0374 or lagl:BEN83_01795 or erz:ER308_10870 or roc:HF520_02550 or micg:GJV80_20440 or cbac:JI75_08430 or ssa:SSA_0257.
- NADH + H+ + Oxidized glutathione <=> NAD + 2 GSH in the cytosol. glutathione-disulfide reductase (EC 1.8.1.7), encoded by llm:llmg_2331.
- Deoxycholoyl-CoA + H2O => Deoxycholate + CoA + H+ in the cytosol. deoxycholoyl-CoA hydrolase (EC 3.1.2.26), encoded by ag:ACF20987 or ag:AAC45415.
- 2-Dehydro-D-galactonate + NADP <=> 2,5-diketo-D-gluconate + NADPH + H+ in the cytosol. 2-dehydro-L-idonate:NADP+ 5-oxidoreductase (EC 1.1.1.274), encoded by halr:EFA46_003105 or mlv:CVS47_02007 or lpg:BB562_03450 or sct:SCAT_p0714 or bsa:Bacsa_1970.
- Monocarboxylic acid amide + H2O <=> Carboxylic acid + NH3 in the cytosol. Monocarboxylic acid amide amidohydrolase (EC 3.5.1.4), encoded by vei:Veis_0353 or lagg:B0E33_10030 or ele:Elen_2995 or ele:Elen_2928.
- Adenosine 3-5-bisphosphate + H2O => Phosphate + AMP in the cytosol. 3'(2'),5'-BISPHOSPHATE-NUCLEOTIDASE-RXN (EC 3.1.3.7), encoded by palb:EJC50_22185 or kst:KSMBR1_2007 or ele:Elen_1808 or dal:Dalk_2742.
- tRNA uridine + C15812 + ATP <=> tRNA containing s2U + C15811 + PPi + AMP in the cytosol. [enzyme]-S-sulfanylcysteine:tRNA-uridine sulfurtransferase(ATP-hydrolysing) (EC 2.8.1.4), encoded by ele:Elen_2520.
- (R)-3-Hydroxyacyl-CoA <=> trans-2-Enoyl-CoA + H2O in the cytosol. (3R)-3-hydroxyacyl-CoA hydro-lyase (EC 4.2.1.119), encoded by pcay:FRD00_09620.
- L-2-Amino-4-(hydroxymethylphosphinyl)butanoate + Acetyl-CoA <=> N-Acetylphinothricin + CoA + H+ in the cytosol. acetyl-CoA:phosphinothricin N-acetyltransferase (EC 2.3.1.183), encoded by sxi:SXIM_43020 or mmaa:FR932_05245.
- H2O + 2 NAD + L-Histidinol <=> 2 NADH + 3 H+ + L-Histidine in the cytosol. Histidinol dehydrogenase (EC 1.1.1.23), encoded by ele:Elen_1079.
- H2O + ATP + Selenomethionine <=> Se-Adenosylselenomethionine + Phosphate + PPi + H+ in the cytosol. Atp:L-Selenomethione S-Adenosyltransferase (EC 2.5.1.6), encoded by ele:Elen_1306.
- (2Z,6Z,10Z,14Z,18Z,22Z,26Z,30Z,34E,38E)-3,7,11,15,19,23,27,31,35,39,43-undecamethyltetratetraconta-2,6,10,14,18,22,26,30,34,38,42-undecaen-1-yl phosphate + UDP-glucose <=> alpha-D-Glucopyranosyl-diphospho-ditrans,octacis-undecaprenol + UMP in the cytosol. UDP-glucose:ditrans,octacis-undecaprenyl-phosphate glucose phosphotransferase (EC 2.7.8.31), encoded by bfs:BF9343_2695 or bic:LMTR13_09660 or bbt:BBta_1068.
- D-Glc-beta-(1->4)-Glc-alpha-1-diphospho-ditrans,octacis-undecaprenol + GDP-mannose <=> D-Man-alpha-(1->3)-D-Glc-beta-(1->4)-D-Glc-alpha-1-diphospho-ditrans,octacis-undecaprenol + GDP in the cytosol. GDP-mannose:D-Glc-beta-(1->4)-Glc-alpha-1-diphospho-ditrans,octacis-undecaprenol 3-alpha-mannosyltransferase (EC 2.4.1.252), encoded by fes:HER31_17020.
- ATP + N-Acetyl-beta-D-glucosamine <=> 2-acetamido-2-deoxy-1-O-phosphonato-alpha-D-glucopyranose + ADP + H+ in the cytosol. ATP:N-acetyl-D-glucosamine 1-phosphotransferase (EC 2.7.1.162), encoded by labp:FJ695_01545 or mro:MROS_1678.
- [Protein]-L-serine + UDP-N-acetylglucosamine <=> [Protein]-3-O-(N-acetyl-D-glucosaminyl)-L-serine + UDP in the cytosol. UDP-N-acetyl-D-glucosamine:protein-O-beta-N-acetyl-D-glucosaminyl transferase (EC 2.4.1.255), encoded by mana:MAMMFC1_02625.
- 2-amino-2-deoxyisochorismic acid + FMN => 2-Amino-3-[(1-carboxyethenyl)oxy]benzoate + H+ + FMNH2 in the cytosol. (2S)-2-amino-4-deoxychorismate:FMN oxidoreductase (EC 1.3.99.24), encoded by sgb:WQO_33810.
- NAD + 4-(Phosphonooxy)-threonine => NADH + CO2 + 3-Amino-2-oxopropyl phosphate in the cytosol. 4-(phosphonooxy)threonine:NAD oxidoreductase (EC 1.1.1.262), encoded by rhj:HZY79_12550.
- D-Glucuronyl-N-acetyl-1,3-beta-D-galactosaminylproteoglycan + UDP-N-acetyl-D-galactosamine <=> N-Acetyl-beta-D-galactosaminyl-1,4-beta-D-glucuronyl-N-acetyl-1,3- beta-D-galactosaminylproteoglycan + UDP in the cytosol. Udp-N-Acetyl-D-Galactosamine:D-Glucuronyl-N-Acetyl-1,3-Beta-D-Galactosaminylproteoglycan Beta-1,4-N-Acetylgalactosaminyltransferase (EC 2.4.1.175), encoded by ifl:C1H71_08995.
- N-Acetyl-beta-D-galactosaminyl-(1->4)-beta-D- glucuronosylproteoglycan + UDPglucuronate <=> beta-D-Glucuronosyl-(1->3)-N-acetyl-beta-D-galactosaminyl-(1->4)- beta-D-glucuronosylproteoglycan + UDP in the cytosol. Alpha-D-Glucuronate:N-Acetyl-Beta-D-Galactosaminyl-(1->4)-Beta-D-Glucuronosyl-Proteoglycan 3-Beta-Glucuronosyltransferase (EC 2.4.1.226), encoded by ifl:C1H71_08995.
- Starch <=> Dextrin in the cytosol. Alpha-Amylase, Amy3, Putative / 1,4-Alpha-D-Glucan Glucanohydrolase, Putative (EC 3.2.1.1), encoded by badl:BADO_1639.
- 2-Hydroxyethyl-ThPP + Pyruvate <=> TPP + (2S)-2-hydroxy-2-methyl-3-oxobutanoate in the cytosol. (S)-2-Acetolactate pyruvate-lyase (carboxylating) (EC 2.2.1.6), encoded by ele:Elen_1876 or ele:Elen_1877.
- 2-Oxobutyrate + 2-Hydroxyethyl-ThPP <=> 2-Aceto-2-hydroxybutanoate + TPP in the cytosol. (S)-2-Aceto-2-hydroxybutanoate pyruvate-lyase (carboxylating) (EC 2.2.1.6), encoded by ele:Elen_1876 or ele:Elen_1877.
- Pyruvate + 2-Hydroxyethyl-ThPP <=> TPP + ALCTT in the cytosol. 2-Acetolactate pyruvate-lyase (carboxylating) (EC 2.2.1.6), encoded by ele:Elen_1876 or ele:Elen_1877.
- 14 Farnesylfarnesylgeraniol + 37 1-4-Dihydroxy-2-naphthoate <=> 47 2dmmq7 + 27 CO2 + 14 PPi + 135 H+ in the cytosol. R05617_c, encoded by ele:Elen_1594.
- H2O2 + Methanol => Formaldehyde + 2 H2O in the cytosol. Methanol Hydrogen Peroxide Oxidoreductase (EC 1.11.1.21, 1.11.1.6, 1.11.1.7), encoded by ele:Elen_0128.
- Base Q + tRNA guanine <=> tRNA queuine + Guanine in the cytosol. tRNA-guanine:queuine tRNA-ribosyltransferase (EC 2.4.2.29), encoded by ele:Elen_0983 or psf:PSE_3210.
- D-Glucose + Galactose => LACT + H2O in the cytosol. B-Galactosidase (EC 3.2.1.108, 3.2.1.23), encoded by ttj:TTHB032 or nao:Y958_30200.
- NADPH + 5 H+ + Geranylgeranyl diphosphate <=> NADP + Phytyl diphosphate in the cytosol. Geranylgeranyl Reductase, encoded by erf:FIU90_13875.
- 5beta-Cholestane-3alpha,7alpha,26-triol + NAD <=> NADH + H+ + 3alpha,7alpha-Dihydroxy-5beta-cholestan-26-al in the cytosol. rxn03282 (EC 1.1.1.1), encoded by ele:Elen_2478 or btk:BT9727_0165.
- 3alpha,7alpha-Dihydroxy-5beta-cholestan-26-al + H2O + NAD <=> 3alpha,7alpha-Dihydroxy-5beta-cholestanate + NADH + 2 H+ in the cytosol. 3alpha,7alpha-Dihydroxy-5beta-cholestan-26-al:NAD+ oxidoreductase (EC 1.2.1.3), encoded by ele:Elen_2479 or rhd:R2APBS1_0097 or ele:Elen_1838.
- Purine + Ribose 1-phosphate => Nebularine + Phosphate in the cytosol. Purine-Nucleoside:Phosphate Ribosyltransferase (EC 2.4.2.1), encoded by ele:Elen_1889.
- Se-Adenosylselenohomocysteine + H2O <=> Selenohomocysteine + Adenosine in the cytosol. Se-Adenosylselenohomocysteine hydrolase (EC 3.3.1.1), encoded by ele:Elen_1209.
- Lipoamide + H+ + 3-Methyl-2-oxobutanoate => S-(2-Methylpropionyl)-dihydrolipoamide + CO2 in the cytosol. 3-Methyl-2-Oxobutanoate:Lipoamide Oxidoreductase(Decarboxylating And Acceptor-2-Methylpropanoylating) (EC 1.2.4.4), encoded by sta:STHERM_c19760.
- 2-Oxo-3-methylvalerate + H+ + Lipoamide <=> S-(2-Methylbutanoyl)-dihydrolipoamide + CO2 in the cytosol. 2-oxoisovalerate dehydrogenase, putative / 3-methyl-2-oxobutanoate dehydrogenase, putative / branched-chain alpha-keto acid dehydrogenase E1 alpha subunit, putative (EC 1.2.4.4), encoded by sta:STHERM_c19760.
- H2O + 1,3-Bisphospho-D-glycerate => Phosphate + H+ + 3-Phosphoglycerate in the cytosol. Acylphosphatase (EC 3.6.1.7), encoded by tna:CTN_1147.
- Cobalt-precorrin 6B + 2 S-Adenosyl-L-methionine <=> Cobalt-precorrin 8 + CO2 + 2 S-Adenosyl-homocysteine + H+ in the cytosol. precorrin-6Y C5,15-methyltransferase (decarboxylating) (EC 2.1.1.132), encoded by mem:Memar_0508.
- H+ + 5 PRPP + 3 Quinolinate => 6 PPi + 13 CO + 3 Nicotinate ribonucleotide in the cytosol. Nicotinate Nucleotide Pyrophosphate Phosphoribosyltransferase Carboxylating, encoded by mef:MSWH1_2477.
- NADH + 2 H+ + Riboflavin <=> Reduced riboflavin + NAD in the cytosol. Reduced-Riboflavin:Nad+ Oxidoreductase (EC 1.5.1.30, 1.5.1.41), encoded by lje:BUE77_07795.
- NADH + FAD + H+ <=> NAD + FADH2 in the cytosol. Fadh2:Nad+ Oxidoreductase (EC 1.5.1.37), encoded by lje:BUE77_07795.
- dATP + 0.5 dCTP + TTP + 0.5 dGTP + 4 ATP + H2O => DNA replication + 4 ADP + 4 Phosphate + PPi in the cytosol. DNA replication, no gene assigned.
- 1,2-Diacyl-sn-glycerol ditetradecanoyl + UDP-glucose <=> Monoglucosyl-1,2 dimyristoylglycerol + UDP in the cytosol. myristoyl-UDP-glucosyltransferase (monoglucosyl), no gene assigned.
- 0.005 Diglucosyl-1,2 dipalmitoylglycerol + 0.005 Diglucosyl-1,2 dimyristoylglycerol + 0.005 Phosphatidylglycerophosphate ditetradecanoyl + 0.005 Phosphatidylglycerophosphate dihexadecanoyl + 0.005 Phosphatidylglycerol dioctadecanoyl + 0.005 Monoglucosyl-1,2 dipalmitoylglycerol + 0.005 Monoglucosyl-1,2 dimyristoylglycerol => Lipid in the cytosol. Lipid composition, no gene assigned.
- UDP-glucose + Monoglucosyl-1,2 dimyristoylglycerol <=> UDP + Diglucosyl-1,2 dimyristoylglycerol in the cytosol. myristoyl-UDP-glucosyltransferase (diglucosyl), no gene assigned.
- 1,2-Diacyl-sn-glycerol dihexadecanoyl + UDP-glucose <=> Monoglucosyl-1,2 dipalmitoylglycerol + UDP in the cytosol. palmitoyl-UDP-glucosyltransferase (monoglucosyl), no gene assigned.
- UDP-glucose + Monoglucosyl-1,2 dipalmitoylglycerol <=> UDP + Diglucosyl-1,2 dipalmitoylglycerol in the cytosol. palmitoyl-UDP-glucosyltransferase (diglucosyl), no gene assigned.
- ATP + 1,2-Diacyl-sn-glycerol dihexadecanoyl <=> ADP + 1,2-dihexadecanoyl-sn-glycerol 3-phosphate in the cytosol. diacylglycerol kinase (n-C16:0) (EC 2.7.1.107), no gene assigned.
- 1,2-dihexadecanoyl-sn-glycerol 3-phosphate + H2O <=> 2-hexadecanoyl-sn-glycerol 3-phosphate + H+ + Palmitate in the cytosol. Phospholipase A1 (phosphatidate, n-C16:0) (periplasm) (EC 3.1.1.32), no gene assigned.
- H2O + 2-hexadecanoyl-sn-glycerol 3-phosphate <=> 2 H+ + Glycerol-3-phosphate + Palmitate in the cytosol. Lysophospholipase L2 (2-acylglycerophosphotidate, n-C16:0) (EC 3.1.1.5), no gene assigned.
- 1-octadecanoyl-sn-glycerol 3-phosphate + H2O <=> H+ + Glycerol-3-phosphate + ocdca in the cytosol. Lysophospholipase L1 (2-acylglycerophosphotidate, n-C18:0) (periplasm) (EC 3.1.1.5), no gene assigned.
- CDP-1,2-ditetradecanoylglycerol + Glycerol-3-phosphate <=> Phosphatidylglycerophosphate ditetradecanoyl + CMP in the cytosol. Phosphatidylglycerol synthase (n-C14:0) (EC 2.7.8.5), no gene assigned.
- Glycerol-3-phosphate + Myristoyl-ACP <=> 1-tetradecanoyl-sn-glycerol 3-phosphate + ACP in the cytosol. glycerol-3-phosphate acyltransferase (C14:0) (EC 2.3.1.15), no gene assigned.
- 1-tetradecanoyl-sn-glycerol 3-phosphate + H+ + Myristoyl-ACP <=> 1,2-ditetradecanoyl-sn-glycerol 3-phosphate + ACP in the cytosol. 1-tetradecanoyl-sn-glycerol 3-phosphate O-acyltransferase (n-C14:0) (EC 2.3.1.51), no gene assigned.
- 1,2-ditetradecanoyl-sn-glycerol 3-phosphate + CTP <=> PPi + H+ + CDP-1,2-ditetradecanoylglycerol in the cytosol. CDP-diacylglycerol synthetase (n-C14:0) (EC 2.7.7.41), no gene assigned.
- ATP + 1,2-Diacyl-sn-glycerol ditetradecanoyl <=> ADP + 1,2-ditetradecanoyl-sn-glycerol 3-phosphate in the cytosol. diacylglycerol kinase (n-C14:0) (EC 2.7.1.107), no gene assigned.
- CDP-1,2-dihexadecanoylglycerol + Glycerol-3-phosphate <=> Phosphatidylglycerophosphate dihexadecanoyl + CMP in the cytosol. Phosphatidylglycerol synthase (n-C16:0) (EC 2.7.8.5), no gene assigned.
- H2O + 1,2-dioctadecanoyl-sn-glycerol 3-phosphate <=> 2 H+ + ocdca + 1-octadecanoyl-sn-glycerol 3-phosphate in the cytosol. Phospholipase A2 (phosphatidate, n-C18:0) (periplasm) (EC 3.1.1.4), no gene assigned.
- CTP + 1,2-dihexadecanoyl-sn-glycerol 3-phosphate <=> PPi + H+ + CDP-1,2-dihexadecanoylglycerol in the cytosol. CDP-diacylglycerol synthetase (n-C16:0) (EC 2.7.7.41), no gene assigned.
- 3 Fumarate + ProtoporphyrinogenIX <=> 3 Succinate + Protoporphyrin in the cytosol. protoporphyrinogen oxidase (anaerobic) (EC 1.3.3.4), no gene assigned.
- 3 O2 + 6 H+ + ProtoporphyrinogenIX <=> 6 H2O + Protoporphyrin in the cytosol. Protoporphyrinogen oxidase (EC 1.3.3.4), no gene assigned.
- H2O [extracellular] + ATP [cytosol] + 2 K+ [extracellular] + 3 Na+ [extracellular] <=> ADP [cytosol] + Phosphate [cytosol] + H+ [cytosol] + 2 K+ [cytosol] + 3 Na+ [cytosol]. Sodium Pump (EC 3.6.3.9, 7.2.2.l), no gene assigned.
- NH3 + H+ + 5-Dehydroquinate => 4 H2O + ABEE in the cytosol. RXN-10033, no gene assigned.
- 0.005 Folate + 0.005 Ca2+ + 0.005 K+ + 0.005 BIOT + 0.005 PAN + 0.005 Pyridoxol + 0.005 Nicotinamide + 0.005 ABEE + 0.005 Riboflavin + 0.005 Thiamin + 0.005 Co2+ + 0.005 Mn2+ + 0.005 Mg + 0.005 Na+ + 0.005 Fe2+ + 0.005 Cl- + 0.005 Acetyl-CoA + 0.0005 CoA + 0.0005 FAD + 0.005 NAD + 0.005 NADH + 0.005 NADP + 0.005 NADPH + 0.005 ATP + 0.005 ADP + 0.5 Phosphate + 0.005 PPi + 0.005 GTP + 0.005 GDP => Cofactor Pool in the cytosol. Cofactor Pool, no gene assigned.
- 0.5 CTP + 0.5 UTP + 2 ATP + 0.5 GTP + H2O => RNA transcription + 2 ADP + 2 Phosphate + PPi in the cytosol. RNA transcription, no gene assigned.
- H2CO3 + Holo-[carboxylase] + ATP <=> Carboxybiotin-carboxyl-carrier protein + ADP + Phosphate + H+ in the cytosol. biotin carboxylase (EC 6.3.4.14), encoded by ele:Elen_2541 or ele:Elen_0175.
- Acetyl-CoA + Carboxybiotin-carboxyl-carrier protein <=> Malonyl-CoA + Holo-[carboxylase] in the cytosol. Acetyl-Coa Carboxylase (Biotin-Dependent) (EC 6.4.1.2), encoded by lfr:LC40_0226.
- 14 NADPH + Acetyl-CoA + 20 H+ + 7 Malonyl-CoA => 6 H2O + 14 NADP + 8 CoA + 7 CO2 + Palmitate in the cytosol. B-Ketoacyl Synthetase (Palmitate, N-C16:0), no gene assigned.
- 16 NADPH + Acetyl-CoA + 23 H+ + 8 Malonyl-CoA => 7 H2O + 16 NADP + 9 CoA + 8 CO2 + ocdca in the cytosol. B-Ketoacyl Synthetase (Octadecanoate), no gene assigned.
- 2 Phosphatidylglycerol dioctadecanoyl <=> cardiolipin tetraoctadecanoyl + Glycerol in the cytosol. cardiolipin synthase (periplasmic, n-C18:0), no gene assigned.
- cardiolipin tetraoctadecanoyl + H2O <=> 1,2-dioctadecanoyl-sn-glycerol 3-phosphate + Phosphatidylglycerol dioctadecanoyl in the cytosol. cardiolipin hydrolase (periplasm, n-C18:0), no gene assigned.

Genes: ele:Elen_2057, dat:HRM2_21820, cse:Cseg_0294, vqi:CCZ37_04540, ksc:CD178_01337, cak:Caul_4493, esc:Entcl_0775, gxy:GLX_14440, keu:S101446_02025, boj:CBF45_09190, gxl:H845_206, bpt:Bpet1368, gxl:H845_1457, kre:GWK63_13785, gpa:GPA_16760, tcm:HL41_07385, gst:HW35_13475, dap:Dacet_0086, ele:Elen_1739, fsi:Flexsi_2012, mls:MSLAZ_1145, nja:NSJP_1435, mbu:Mbur_2108, mai:MICA_2186, pfla:Pflav_040780, mam:Mesau_03496, msd:MYSTI_01652, samy:DB32_004695, slac:SKTS_20840, pfac:PFJ30894_00939, fsc:FSU_2966, nde:NIDE0390, abf:AMK58_16760, mgm:Mmc1_2943, rec:RHECIAT_CH0001706, scl:sce2847, rdp:RD2015_779, deq:XM25_09230, orm:HTY61_05640, aar:Acear_0873, chon:NIES4102_26840, ade:Adeh_0571, sdf:ACG33_12880, har:HEAR0779, hax:BALOs_2501, nen:NCHU2750_13040, ele:Elen_1925, slac:SKTS_23530, thig:FE785_10780, tjr:TherJR_1765, mfu:LILAB_33145, hyt:HXX25_05805, acp:A2cp1_0150, sde:Sde_0664, wsu:WS0344, mlg:CWB41_12510, sus:Acid_4616, gpa:GPA_05350, pkb:B4V02_16205, ele:Elen_2479, rhd:R2APBS1_0097, ele:Elen_1838, sca:SCA_2099, ele:Elen_3079, mtho:MOTHE_c06240, ppd:Ppro_3524, the:GQS_07470, mem:Memar_1007, mig:Metig_0928, tsl:A3L11_02255, barc:AOA65_1904, emi:Emin_1130, bbp:BBPR_1114, spdr:G6053_23755, dwd:DSCW_49790, ele:Elen_0321, ele:Elen_2541, ele:Elen_0175, ape:APE_0311, cbac:JI75_06150, ele:Elen_1727, ele:Elen_2333, sof:NCTC11214_02786, lcy:LC20004_05640, bbev:BBEV_0374, lagl:BEN83_01795, erz:ER308_10870, roc:HF520_02550, micg:GJV80_20440, cbac:JI75_08430, ssa:SSA_0257, str:Sterm_3521, llm:llmg_2331, ag:ACF20987, ag:AAC45415, halr:EFA46_003105, mlv:CVS47_02007, lpg:BB562_03450, sct:SCAT_p0714, bsa:Bacsa_1970, cce:Ccel_0939, ele:Elen_2268, vei:Veis_0353, lagg:B0E33_10030, ele:Elen_2995, ele:Elen_2928, palb:EJC50_22185, kst:KSMBR1_2007, ele:Elen_1808, dal:Dalk_2742, ele:Elen_2520, pcay:FRD00_09620, sxi:SXIM_43020, mmaa:FR932_05245, ele:Elen_1079, ele:Elen_1306, gdj:Gdia_3126, mmr:Mmar10_2450, pmob:HG718_01310, taz:TREAZ_1731, rpc:RPC_4017, tpt:Tpet_0048, tma:TM0879, cap:CLDAP_25810, cdf:CD630_21991, ele:Elen_1704, ele:Elen_1706, ele:Elen_1705, ele:Elen_1703, tmm:Tmari_1767, bfs:BF9343_2695, bic:LMTR13_09660, bbt:BBta_1068, fes:HER31_17020, labp:FJ695_01545, mro:MROS_1678, mana:MAMMFC1_02625, rpc:RPC_0660, cace:CACET_c04130, psyt:DSAG12_03221, cls:CXIVA_00490, ttm:Tthe_0147, sgb:WQO_33810, rhj:HZY79_12550, ifl:C1H71_08995, badl:BADO_1639, ele:Elen_1876, ele:Elen_1877, aeq:AEQU_1955, ele:Elen_2286, ele:Elen_0295, ele:Elen_1594, ele:Elen_0128, ele:Elen_0983, psf:PSE_3210, ttj:TTHB032, nao:Y958_30200, erf:FIU90_13875, ele:Elen_2478, btk:BT9727_0165, ele:Elen_1889, lfr:LC40_0226, ele:Elen_1209, sta:STHERM_c19760, tna:CTN_1147, mem:Memar_0508, mef:MSWH1_2477, lje:BUE77_07795